Pathway: Peroxisome - Nostoc flagelliforme
KEGG pathway nfl04146
Organism: Nostoc flagelliforme (Prokaryotes > Bacteria > Cyanobacteriota > Nostoc)
Projected from a reference pathway through KEGG orthologs, so not all of it need apply to this organism.
Class: Cellular Processes > Transport and catabolism

## Genes
COO91_02845: ACSL, long-chain acyl-CoA synthetase [K01897; EC 6.2.1.3]
COO91_03061: AGXT, alanine-glyoxylate transaminase [K00830; EC 2.6.1.44, 2.6.1.45, 2.6.1.51]
COO91_02459: IDH1, isocitrate dehydrogenase [K00031; EC 1.1.1.42]
COO91_00221: katE, catalase [K03781; EC 1.11.1.6]
COO91_05865: katE, catalase [K03781; EC 1.11.1.6]
COO91_00327: SOD2, superoxide dismutase, Fe-Mn family [K04564; EC 1.15.1.1]
COO91_02455: SOD2, superoxide dismutase, Fe-Mn family [K04564; EC 1.15.1.1]
